Organism: Chania multitudinisentens RB-25. Proteins placed by automatic annotation (unreviewed entries).

Member: dTDP-4-amino-4,6-dideoxygalactose transaminase (EC 2.6.1.59). Genes: wecE (Z042_12835, W0L9D3)
  dTDP-4-amino-4,6-dideoxy-alpha-D-galactose + 2-oxoglutarate = dTDP-4-dehydro-6-deoxy-alpha-D-glucose + L-glutamate [RHEA:10368]
Member: UDP-N-acetylglucosamine 2-epimerase (non-hydrolyzing) (EC 5.1.3.14). Genes: wecB (Z042_12810, W0L9D0)
  UDP-N-acetyl-alpha-D-glucosamine = UDP-N-acetyl-alpha-D-mannosamine [RHEA:17213]
Member: UDP-N-acetyl-D-mannosamine dehydrogenase (EC 1.1.1.336). Genes: wecC (Z042_12815, W0LDF9)
  UDP-N-acetyl-alpha-D-mannosamine + 2 NAD(+) + H2O = UDP-N-acetyl-alpha-D-mannosaminouronate + 2 NADH + 3 H(+) [RHEA:25780]
Member: UDP-N-acetylglucosamine--undecaprenyl-phosphate N-acetylglucosaminephosphotransferase (EC 2.7.8.33). Genes: wecA (Z042_12800, W0L9M6), wecA (Z042_21175, W0LIM7)
  di-trans,octa-cis-undecaprenyl phosphate + UDP-N-acetyl-alpha-D-glucosamine = N-acetyl-alpha-D-glucosaminyl-di-trans,octa-cis-undecaprenyl diphosphate + UMP [RHEA:28090]
Member: lipopolysaccharide N-acetylmannosaminouronosyltransferase (EC 2.4.1.180). Genes: wecG (Z042_12855, W0LDS3)
  UDP-N-acetyl-alpha-D-mannosaminouronate + N-acetyl-alpha-D-glucosaminyl-di-trans,octa-cis-undecaprenyl diphosphate = beta-D-ManNAcA-(1->4)-alpha-D-GlcNAc-di-trans,octa-cis-undecaprenyl diphosphate + UDP + H(+) [RHEA:28366]
Member: TDP-N-acetylfucosamine:lipid II N-acetylfucosaminyltransferase (EC 2.4.1.325). Genes: wecF (Z042_12845, W0LER1)
  beta-D-ManNAcA-(1->4)-alpha-D-GlcNAc-di-trans,octa-cis-undecaprenyl diphosphate + dTDP-4-acetamido-4,6-dideoxy-alpha-D-galactose = alpha-D-FucNAc4-(1->4)-beta-D-ManNAcA-(1->4)-D-GlcNAc-undecaprenyl diphosphate + dTDP + H(+) [RHEA:28759]
Member: dTDP-4-amino-4,6-dideoxy-D-galactose acyltransferase (EC 2.3.1.210). Genes: wecD (Z042_12830, W0LDR9)
  dTDP-4-amino-4,6-dideoxy-alpha-D-galactose + acetyl-CoA = dTDP-4-acetamido-4,6-dideoxy-alpha-D-galactose + CoA + H(+) [RHEA:34443]
Other members. Genes: wzyE (Z042_12850, W0L9N5), wzxE (Z042_12840, W0LDG3), wzzE (Z042_12805, W0LDR5)

Pathway: enterobacterial common antigen biosynthesis (bacterial outer membrane biogenesis) in Chania multitudinisentens RB-25.
